Proline biosynthesis in Phreatobacter cathodiphilus S-12

Genome GCF_003008515.1 (Alphaproteobacteria); 4 of 4 orthologous groups present.

- ProB, Glutamate 5-kinase (COG0263; EC 2.7.2.11): C6569_RS05645 (WP_106747927.1, 378 aa)
- ProA, Gamma-glutamyl phosphate reductase (COG0014; EC 1.2.1.41): C6569_RS15400 (WP_106749668.1, 430 aa)
- ProC, Pyrroline-5-carboxylate reductase (COG0345; EC 1.5.1.2): C6569_RS07000 (WP_106748169.1, 280 aa)
- OCDMu, Ornithine cyclodeaminase (COG2423; EC 4.3.1.12): C6569_RS03590 (WP_106747555.1, 319 aa)
